# Mesoplasma coleopterae BARC 779

Carbohydrate-active enzymes of this genome, by CAZy family (locus or protein name [GenBank protein]).
Taxonomy ID: 324078
Lineage: cellular organisms; Bacteria; Bacillati; Mycoplasmatota; Mollicutes; Entomoplasmatales; Entomoplasmataceae; Mesoplasma
Glycoside Hydrolases (GH) in 9 proteins; GlycosylTransferases (GT) in 1 proteins; Carbohydrate Esterases (CE) in 1 proteins

GH1
  MCOLE_v1c00170 (BglA) [ATZ20532.1]
  MCOLE_v1c06400 (BglA) [ATZ21151.1]
  MCOLE_v1c00430 (BglA) [ATZ20558.1]
  MCOLE_v1c06380 (BglA) [ATZ21149.1]
  MCOLE_v1c00160 (BglA) [ATZ20531.1]
GH13
  MCOLE_v1c05180 (TreC) [ATZ21030.1]
GH18
  MCOLE_v1c03580 [ATZ20872.1]
GH32
  MCOLE_v1c05490 (ScrB) [ATZ21060.1]
  MCOLE_v1c05380 (ScrB) [ATZ21049.1]
GTnc
  MCOLE_v1c05960 (CpS) [ATZ21107.1]
CE4
  MCOLE_v1c05860 [ATZ21097.1]